Organism: Cucumis sativus
Source: MapMan bin assignment (MapMan store resource 536)

Genes assigned to this bin (1):
- csav3_1g046580

MapMan bin: Cell division > DNA replication > maturation > ribonuclease H2 complex > subunit C
Identifier: 13.1.4.1.3
Parent bin: Cell division > DNA replication > maturation > ribonuclease H2 complex
